A KEGG organism pathway
Organism: Peterkaempfera podocarpi (Prokaryotes > Bacteria > Actinomycetota > Peterkaempfera)
Genes are placed on KEGG's reference pathway by orthology. The organism may not use every step.
Only part of this genome's gene assignments is listed here.

[Reaction sequence 1 (genes listed for only part of it)]
Step 1: 2-Oxoglutarate + Enzyme N6-(lipoyl)lysine => [Dihydrolipoyllysine-residue succinyltransferase] S-succinyldihydrolipoyllysine. 2-Oxoglutarate + Thiamin diphosphate <=> 3-Carboxy-1-hydroxypropyl-ThPP + CO2 (R00621, EC 1.2.4.2). Catalysed by multifunctional 2-oxoglutarate metabolism enzyme: AB0761_14605. Then: 3-Carboxy-1-hydroxypropyl-ThPP + Enzyme N6-(lipoyl)lysine <=> [Dihydrolipoyllysine-residue succinyltransferase] S-succinyldihydrolipoyllysine + Thiamin diphosphate (R03316, EC 1.2.4.2). Catalysed by multifunctional 2-oxoglutarate metabolism enzyme: AB0761_14605. Alternatively: 2-Oxoglutarate + Enzyme N6-(lipoyl)lysine <=> [Dihydrolipoyllysine-residue succinyltransferase] S-succinyldihydrolipoyllysine + CO2 (R01700, EC 1.2.4.2). Catalysed by multifunctional 2-oxoglutarate metabolism enzyme: AB0761_14605.
Step 2: [Dihydrolipoyllysine-residue succinyltransferase] S-succinyldihydrolipoyllysine <=> Succinyl-CoA + Enzyme N6-(dihydrolipoyl)lysine. Succinyl-CoA + Enzyme N6-(dihydrolipoyl)lysine <=> CoA + [Dihydrolipoyllysine-residue succinyltransferase] S-succinyldihydrolipoyllysine (R02570, EC 2.3.1.61). Catalysed by multifunctional 2-oxoglutarate metabolism enzyme: AB0761_14605.
Step 3: Enzyme N6-(dihydrolipoyl)lysine <=> Enzyme N6-(lipoyl)lysine. Enzyme N6-(dihydrolipoyl)lysine + NAD+ <=> Enzyme N6-(lipoyl)lysine + NADH + H+ (R07618, EC 1.8.1.4). Catalysed by dihydrolipoyl dehydrogenase: lpdA (AB0761_16585), lpdA (AB0761_28390).
Step 4: Succinyl-CoA <=> Succinate. ATP + Succinate + CoA <=> ADP + Orthophosphate + Succinyl-CoA (R00405, EC 6.2.1.5). Catalysed by succinyl-CoA synthetase alpha subunit: sucD (AB0761_22585); succinyl-CoA synthetase beta subunit: sucC (AB0761_22580).
Step 5: Succinate <=> Fumarate. Quinone + Succinate <=> Hydroquinone + Fumarate (R02164, EC 1.3.5.1). Catalysed by succinate dehydrogenase membrane anchor subunit: AB0761_22785.
Step 6: Fumarate <=> (S)-Malate. (S)-Malate <=> Fumarate + H2O (R01082, EC 4.2.1.2). Catalysed by fumarate hydratase, class I: AB0761_15640; fumarate hydratase, class II: fumC (AB0761_37170).
Step 7: (S)-Malate => Oxaloacetate. Reaction R00342 or R00361.

[Reaction sequence 2]
Step 1: Pyruvate + Thiamin diphosphate => 2-(alpha-Hydroxyethyl)thiamine diphosphate. Pyruvate + Thiamin diphosphate <=> 2-(alpha-Hydroxyethyl)thiamine diphosphate + CO2 (R00014, EC 1.2.4.1). Catalysed by pyruvate dehydrogenase E1 component: aceE (AB0761_09860), aceE (AB0761_26150).
Step 2: 2-(alpha-Hydroxyethyl)thiamine diphosphate + Enzyme N6-(lipoyl)lysine <=> [Dihydrolipoyllysine-residue acetyltransferase] S-acetyldihydrolipoyllysine + Thiamin diphosphate (R03270, EC 1.2.4.1). Catalysed by pyruvate dehydrogenase E1 component: aceE.
Step 3: [Dihydrolipoyllysine-residue acetyltransferase] S-acetyldihydrolipoyllysine <=> Acetyl-CoA + Enzyme N6-(dihydrolipoyl)lysine. Acetyl-CoA + Enzyme N6-(dihydrolipoyl)lysine <=> CoA + [Dihydrolipoyllysine-residue acetyltransferase] S-acetyldihydrolipoyllysine (R02569, EC 2.3.1.12). Catalysed by pyruvate dehydrogenase E2 component (dihydrolipoyllysine-residue acetyltransferase): sucB (AB0761_28385).
* Alternative to steps 1-3: Pyruvate => Acetyl-CoA. Pyruvate + CoA + NAD+ <=> Acetyl-CoA + CO2 + NADH + H+ (R00209, EC 1.2.1.104). Catalysed by pyruvate dehydrogenase E1 component: aceE; dihydrolipoyl dehydrogenase: lpdA; pyruvate dehydrogenase E2 component (dihydrolipoyllysine-residue acetyltransferase): sucB.
Step 4: Enzyme N6-(dihydrolipoyl)lysine <=> Enzyme N6-(lipoyl)lysine. Reaction R07618 (lpdA), as in step 3 of reaction sequence 1.

[Reaction sequence 3 (genes listed for only part of it)]
Step 1: Oxaloacetate + Acetyl-CoA <=> Citrate. Citrate + CoA <=> Acetyl-CoA + H2O + Oxaloacetate (R00351, EC 2.3.3.1). Catalysed by citrate synthase: AB0761_21445.
Step 2: Citrate <=> Isocitrate. Citrate <=> cis-Aconitate + H2O (R01325, EC 4.2.1.3). Catalysed by aconitate hydratase A / 2-methylisocitrate dehydratase: acnA (AB0761_12075). Then: Isocitrate <=> cis-Aconitate + H2O (R01900, EC 4.2.1.3). Catalysed by aconitate hydratase A / 2-methylisocitrate dehydratase: acnA. Alternatively: Citrate <=> Isocitrate (R01324, EC 4.2.1.3). Catalysed by aconitate hydratase A / 2-methylisocitrate dehydratase: acnA.
Step 3: Isocitrate => 2-Oxoglutarate. Reaction R01899 then R00268 or R00267 or R00709.

This pathway is Citrate cycle (TCA cycle) - Peterkaempfera podocarpi.
KEGG pathway ppod00020
Class: Metabolism > Carbohydrate metabolism

[Modules complete in this genome]
* Citrate cycle, first carbon oxidation, oxaloacetate => 2-oxoglutarate (M00010)
* Citrate cycle, second carbon oxidation, 2-oxoglutarate => oxaloacetate (M00011)
* Pyruvate oxidation, pyruvate => acetyl-CoA (M00307)
